MapMan bin: Protein translocation > chloroplast > inner envelope TIC translocation system > co-chaperone (Tic40)
Species: Oryza sativa ssp. japonica
Database: MapMan bin assignment (PLAZA 5.0)
Identifier: 23.1.3.3
Parent bin: Protein translocation > chloroplast > inner envelope TIC translocation system

Genes assigned to this bin (1):
- LOC4335926 (protein TIC 40, chloroplastic)
